Organism: Digitaria exilis
Source: MapMan bin assignment (PLAZA 5.0)

Regulatory protein (2):
Dexi1A01G0008800 Dexi1B01G0008480

MapMan bin: RNA biosynthesis > RNA polymerase II-dependent transcription > upstream transcription pausing
Identifier: 15.3.7
Parent bin: RNA biosynthesis > RNA polymerase II-dependent transcription
Child terms with annotated genes: RNA biosynthesis > RNA polymerase II-dependent transcription > upstream transcription pausing > regulatory protein (BDR) (2)
